A KEGG organism pathway
Organism: Xanthomonas oryzae pv. oryzicola BLS256 (Prokaryotes > Bacteria > other Gammaproteobacteria > Xanthomonas)
The steps and any description are KEGG's general ones. This genome's genes are matched to them by orthology.

Reactions:
L-Methionine => S-Adenosyl-L-methionine. Orthophosphate + Diphosphate + S-Adenosyl-L-methionine <=> ATP + L-Methionine + H2O (R00177, EC 2.5.1.6). Catalysed by S-adenosylmethionine synthetase: metK (XOC_0878).
cis-beta-D-Glucosyl-2-hydroxycinnamate => cis-2-Hydroxycinnamate. cis-beta-D-Glucosyl-2-hydroxycinnamate + H2O <=> cis-2-Hydroxycinnamate + D-Glucose (R04998, EC 3.2.1.21). Catalysed by beta-glucosidase: XOC_0552, XOC_2177, XOC_3039, XOC_3261, XOC_4466.
3-Dehydroshikimate => 3,5-Dehydroshikimate. 3-Dehydroshikimate + NADP+ <=> 3,5-Dehydroshikimate + NADPH + H+ (R12885, EC 1.1.1.25). Catalysed by shikimate dehydrogenase: aroE (XOC_4333).

The pathway described above: Biosynthesis of various plant secondary metabolites - Xanthomonas oryzae pv. oryzicola BLS256
KEGG pathway xor00999
Class: Metabolism > Biosynthesis of other secondary metabolites
